Pyridoxine 5'-phosphate biosynthesis in Prevotella intermedia

Class: Cofactor biosynthesis. Proteins placed by automatic annotation (unreviewed entries).

Sub-pathway: pyridoxine 5'-phosphate from D-erythrose 4-phosphate
Step 3 of 5: phosphoserine transaminase (EC 2.6.1.52). Genes: serC (D2S45_05805, A0A0H5B207)
  4-(phosphooxy)-L-threonine + 2-oxoglutarate = (R)-3-hydroxy-2-oxo-4-phosphooxybutanoate + L-glutamate [RHEA:16573]
  O-phospho-L-serine + 2-oxoglutarate = 3-phosphooxypyruvate + L-glutamate [RHEA:14329]
